Threonine and Lysine Metabolism in Actinokineospora spheciospongiae EG49
Subsystem of EMBL GEMs Actinokineospora spheciospongiae EG49, a genome-scale metabolic model of Actinokineospora spheciospongiae EG49. It holds 14 reactions and 19 genes.
The model file names no subsystems; reactions are grouped by the subsystem or pathway that their identifiers have in BiGG, VMH, KEGG or MetaCyc, so a group may be only a fragment of its pathway.

- L-Aspartate + ATP <-> 4-Phospho-L-aspartate + ADP in the cytosol. Aspartate kinase (EC 2.7.2.4), encoded by WP_035280016.1.
- L-Aspartate 4-semialdehyde + NADP+ + Phosphate <-> 4-Phospho-L-aspartate + H+ + NADPH in the cytosol. Aspartate-semialdehyde dehydrogenase (EC 1.2.1.11), encoded by WP_035280017.1.
- L-Allo-threonine + NADP+ <-> L-2-Amino-3-oxobutanoate + H+ + NADPH in the cytosol. L-allo-threonine dehydrogenase (EC 1.1.1.381), encoded by WP_035289675.1.
- L-Homoserine + NADP+ <-> L-Aspartate 4-semialdehyde + H+ + NADPH in the cytosol. Homoserine dehydrogenase (NADPH) (EC 1.1.1.3), encoded by WP_035285204.1.
- L-Aspartate 4-semialdehyde + Pyruvate -> 2,3-Dihydrodipicolinate + H+ + 2 H2O in the cytosol. Dihydrodipicolinate synthase, encoded by WP_052021920.1.
- 2,3-Dihydrodipicolinate + H+ + NADPH -> NADP+ + 2,3,4,5-Tetrahydrodipicolinate in the cytosol. Dihydrodipicolinate reductase (NADPH) (EC 1.3.1.26), encoded by WP_035290517.1.
- H2O + Succinyl-CoA + 2,3,4,5-Tetrahydrodipicolinate -> CoA + N-Succinyl-2-L-amino-6-oxoheptanedioate in the cytosol. Tetrahydrodipicolinate succinylase (EC 2.3.1.117), encoded by WP_035283706.1 or WP_035288180.1.
- 2-Oxoglutarate + N-Succinyl-LL-2,6-diaminoheptanedioate <-> L-Glutamate + N-Succinyl-2-L-amino-6-oxoheptanedioate in the cytosol. Succinyldiaminopimelate transaminase (EC 2.6.1.17), encoded by WP_035283707.1 or WP_035289620.1.
- ATP + L-Homoserine -> ADP + H+ + O-Phospho-L-homoserine in the cytosol. Homoserine kinase (EC 2.7.1.39), encoded by WP_035285193.1.
- H2O + O-Phospho-L-homoserine -> Phosphate + L-Threonine in the cytosol. Threonine synthase (EC 4.2.3.1), encoded by WP_035286040.1 or WP_052021424.1.
- H2O + N-Succinyl-LL-2,6-diaminoheptanedioate -> LL-2,6-Diaminoheptanedioate + Succinate in the cytosol. Succinyl-diaminopimelate desuccinylase (EC 3.5.1.18), encoded by WP_035287854.1 or WP_084175730.1.
- LL-2,6-Diaminoheptanedioate <-> Meso-2,6-Diaminoheptanedioate in the cytosol. Diaminopimelate epimerase (EC 5.1.1.7), encoded by WP_084176436.1.
- Meso-2,6-Diaminoheptanedioate + H+ -> CO2 + L-Lysine in the cytosol. Diaminopimelate decarboxylase (EC 4.1.1.20), encoded by WP_035278167.1 or WP_035285202.1.
- H+ + L-Lysine -> 1,5-Diaminopentane + CO2 in the cytosol. Lysine decarboxylase (EC 4.1.1.18), encoded by WP_035284543.1.